Lipoprotein biosynthesis (signal peptide cleavage) in Candidatus Kryptobacter tengchongensis

Class: Protein modification. Proteins placed by automatic annotation (unreviewed entries).

Other members. Genes: lspA (JGI24_00517, A0A656D8U4)
